Lipopolysaccharide biosynthesis in Tepidimonas fonticaldi

Class: Bacterial outer membrane biogenesis. Proteins placed by automatic annotation (unreviewed entries).

Member: 3-deoxy-8-phosphooctulonate synthase (EC 2.5.1.55). Genes: kdsA (A9O67_05895, A0A1A6DUS9)
  D-arabinose 5-phosphate + phosphoenolpyruvate + H2O = 3-deoxy-alpha-D-manno-2-octulosonate-8-phosphate + phosphate [RHEA:14053]
